MapMan bin: Solute transport > carrier-mediated transport > MOP superfamily > MATE family > metabolite transporter (DTX)
Species: Triticum dicoccoides
Database: MapMan bin assignment (PLAZA 5.0)
Identifier: 24.2.4.1.1
Parent bin: Solute transport > carrier-mediated transport > MOP superfamily > MATE family

Genes assigned to this bin (119):
LOC119270561, LOC119276319, LOC119278746, LOC119278747, LOC119286713, LOC119295023, LOC119297463, LOC119300897, LOC119304379, LOC119305435, LOC119305692, LOC119305926, LOC119313006, LOC119318246, LOC119323893, LOC119325970, LOC119327458, LOC119329613, LOC119330368, LOC119330550, LOC119330972, LOC119331207, LOC119332402, LOC119334411, LOC119334438,
LOC119338041, LOC119339331, LOC119339390, LOC119339835, LOC119340201, LOC119341379, LOC119344806, LOC119352289, LOC119353548, LOC119354914, LOC119359565, LOC119362713, LOC119363480, LOC119365157, TRIDC1AG028480, TRIDC1AG051960, TRIDC1AG055950, TRIDC1BG002160, TRIDC1BG004060, TRIDC1BG059640, TRIDC1BG064380, TRIDC2AG026070, TRIDC2AG029620, TRIDC2AG037100, TRIDC2AG040260,
TRIDC2AG057820, TRIDC2BG030530, TRIDC2BG040690, TRIDC2BG043290, TRIDC2BG043310, TRIDC2BG081890, TRIDC2BG088600, TRIDC3AG000290, TRIDC3AG005050, TRIDC3AG033800, TRIDC3AG039550, TRIDC3AG044610, TRIDC3AG069850, TRIDC3AG071130, TRIDC3AG071200, TRIDC3AG071220, TRIDC3AG071780, TRIDC3BG002920, TRIDC3BG004240, TRIDC3BG005390, TRIDC3BG008950, TRIDC3BG044700, TRIDC3BG050490, TRIDC3BG081140, TRIDC3BG081150,
TRIDC3BG081340, TRIDC3BG081360, TRIDC4AG009390, TRIDC4AG047900, TRIDC4AG052560, TRIDC4AG056430, TRIDC4BG020340, TRIDC4BG041380, TRIDC4BG051830, TRIDC5AG038770, TRIDC5AG046390, TRIDC5AG048220, TRIDC5AG051000, TRIDC5AG053950, TRIDC5AG053960, TRIDC5BG040880, TRIDC5BG052030, TRIDC5BG052110, TRIDC5BG055150, TRIDC5BG057940, TRIDC5BG062830, TRIDC5BG077930, TRIDC6AG039490, TRIDC6AG058820, TRIDC6AG058830,
TRIDC6BG069590, TRIDC6BG069600, TRIDC7AG003130, TRIDC7AG015290, TRIDC7AG015490, TRIDC7AG029510, TRIDC7AG066060, TRIDC7AG067140, TRIDC7AG070040, TRIDC7AG077180, TRIDC7BG004610, TRIDC7BG020370, TRIDC7BG020390, TRIDC7BG026490, TRIDC7BG043900, TRIDC7BG049830, TRIDC7BG061000, TRIDC7BG063250, TRIDC7BG063940
